One subsystem of EMBL GEMs Olsenella scatoligenes SK9K4, a genome-scale metabolic model of Olsenella scatoligenes SK9K4: 15 reactions and 11 genes.
The model file names no subsystems; reactions are grouped by the subsystem or pathway that their identifiers have in BiGG, VMH, KEGG or MetaCyc, so a group may be only a fragment of its pathway.

reaction | equation | compartment | EC | gene rule | PMID
Homoserine O trans acetylase | Acetyl-CoA + L-Homoserine <-> Coenzyme A + O Acetyl L homoserine | cytosol | 2.3.1.31 | WP_059052515.1 or WP_059052781.1 | -
O acetylhomoserine  thiol  lyase | Hydrogen sulfide + O Acetyl L homoserine -> Acetate + H+ + L-Homocysteine | cytosol | 2.5.1.49 | WP_059052781.1 or WP_059055025.1 | -
Cystathionine beta synthase | L-Homocysteine + L-Serine -> L-Cystathionine + H2O | cytosol | 4.2.1.22 | WP_059053855.1 | -
Cystathionine g lyase | L-Cystathionine + H2O -> 2-Oxobutanoate + L-Cysteine + Ammonium | cytosol | 4.4.1.1 | WP_059053853.1 | -
O-succinylhomoserine lyase (L-cysteine) | L-Cysteine + O-Succinyl-L-homoserine -> L-Cystathionine + H+ + Succinate | cytosol | 2.5.1.48 | WP_059052781.1 | -
Cystathionine b-lyase | L-Cystathionine + H2O -> L-Homocysteine + Ammonium + Pyruvate | cytosol | 4.4.1.8 | WP_059052781.1 or WP_059054940.1 | -
Homocysteine S-methyltransferase | S-Adenosyl-L-methionine + L-Homocysteine -> S-Adenosyl-L-homocysteine + H+ + L-Methionine | cytosol | 2.1.1.10 | - | -
S-adenosylhomocysteine nucleosidase | S-Adenosyl-L-homocysteine + H2O -> Adenine + S-Ribosyl-L-homocysteine | cytosol | 3.2.2.9 | WP_059054086.1 | -
S-ribosylhomocysteine cleavage enzyme | S-Ribosyl-L-homocysteine -> 4,5-dihydroxy-2,3-pentanedione + L-Homocysteine | cytosol | 4.4.1.21 | WP_059053471.1 | -
4,5-dihydroxy-2,3-pentanedione cyclization (spontaneous) | 4,5-dihydroxy-2,3-pentanedione -> H2O + 4-hydroxy-5-methyl-3(2H)-furanone | cytosol | - | none (spontaneous) | -
Methionine synthase | 5-Methyltetrahydrofolate + L-Homocysteine -> H+ + L-Methionine + 5,6,7,8-Tetrahydrofolate | cytosol | 2.1.1.13 | WP_059053272.1 or WP_059053777.1 | -
Methionine adenosyltransferase | ATP + H2O + L-Methionine -> S-Adenosyl-L-methionine + Phosphate + Diphosphate | cytosol | 2.5.1.6 | WP_059055666.1 | -
Cytosine 5 methyltransferase | S-Adenosyl-L-methionine + Cytosine <-> S-Adenosyl-L-homocysteine + H+ + 5-Methylcytosine | cytosol | 2.1.1.37 | - | -
Homoserine O-succinyltransferase | L-Homoserine + Succinyl-CoA -> Coenzyme A + O-Succinyl-L-homoserine | cytosol | 2.3.1.46 | WP_059052515.1 | -
O-succinylhomoserine lyase (H2S) | Hydrogen sulfide + O-Succinyl-L-homoserine -> H+ + L-Homocysteine + Succinate | cytosol | 2.5.1.48 | WP_059052781.1 | -

Subsystem: Methionine Metabolism